Organism: Pollutimonas nitritireducens. Proteins placed by automatic annotation (unreviewed entries).

Sub-pathway: N(2)-acetyl-L-ornithine from L-glutamate
Step 1 of 4: amino-acid N-acetyltransferase (EC 2.3.1.1). Genes: argA (CR155_02545, A0A2N4UJC0)
  L-glutamate + acetyl-CoA = N-acetyl-L-glutamate + CoA + H(+) [RHEA:24292]
Step 1 of 4: amino-acid N-acetyltransferase (EC 2.3.1.1); glutamate N-acetyltransferase (EC 2.3.1.35). Genes: argJ (CR155_04670, A0A2N4UID0)
  L-glutamate + acetyl-CoA = N-acetyl-L-glutamate + CoA + H(+) [RHEA:24292]
  N(2)-acetyl-L-ornithine + L-glutamate = N-acetyl-L-glutamate + L-ornithine [RHEA:15349]
Step 2 of 4: acetylglutamate kinase (EC 2.7.2.8). Genes: argB (CR155_18315, A0A2N4UBQ4)
  N-acetyl-L-glutamate + ATP = N-acetyl-L-glutamyl 5-phosphate + ADP [RHEA:14629]
Step 3 of 4: N-acetyl-gamma-glutamyl-phosphate reductase (EC 1.2.1.38). Genes: argC (CR155_04905, A0A2N4UII5)
  N-acetyl-L-glutamate 5-semialdehyde + phosphate + NADP(+) = N-acetyl-L-glutamyl 5-phosphate + NADPH + H(+) [RHEA:21588]
Step 4 of 4: acetylornithine transaminase (EC 2.6.1.11). Genes: argD (CR155_00990, A0A2N4UKW2)
  N(2)-acetyl-L-ornithine + 2-oxoglutarate = N-acetyl-L-glutamate 5-semialdehyde + L-glutamate [RHEA:18049]

Sub-pathway: carbamoyl phosphate from bicarbonate
Step 1 of 1: carbamoyl-phosphate synthase (glutamine-hydrolyzing) (EC 6.3.5.5). Genes: carA (CR155_03965, A0A2N4UK64)
  hydrogencarbonate + L-glutamine + 2 ATP + H2O = carbamoyl phosphate + L-glutamate + 2 ADP + phosphate + 2 H(+) [RHEA:18633]
  L-glutamine + H2O = L-glutamate + NH4(+) [RHEA:15889]
Step 1 of 1: carbamoyl-phosphate synthase (glutamine-hydrolyzing) (EC 6.3.5.5); carbamoyl-phosphate synthase (ammonia) (EC 6.3.4.16). Genes: carB (CR155_03960, A0A2N4UK11)
  hydrogencarbonate + L-glutamine + 2 ATP + H2O = carbamoyl phosphate + L-glutamate + 2 ADP + phosphate + 2 H(+) [RHEA:18633]
  hydrogencarbonate + NH4(+) + 2 ATP = carbamoyl phosphate + 2 ADP + phosphate + 2 H(+) [RHEA:18029]

Sub-pathway: L-arginine from L-ornithine and carbamoyl phosphate
Step 1 of 3: ornithine carbamoyltransferase (EC 2.1.3.3). Genes: argF (CR155_12140, A0A2N4UEY0)
  carbamoyl phosphate + L-ornithine = L-citrulline + phosphate + H(+) [RHEA:19513]
Step 2 of 3: argininosuccinate synthase (EC 6.3.4.5). Genes: argG (CR155_12145, A0A2N4UEX4)
  L-citrulline + L-aspartate + ATP = 2-(N(omega)-L-arginino)succinate + AMP + diphosphate + H(+) [RHEA:10932]
Step 3 of 3: argininosuccinate lyase (EC 4.3.2.1). Genes: argH (CR155_08250, A0A2N4UGG3)
  2-(N(omega)-L-arginino)succinate = fumarate + L-arginine [RHEA:24020]

Pathway: L-arginine biosynthesis (amino-acid biosynthesis) in Pollutimonas nitritireducens.
